# Wdr86
Organism: Mus musculus (translated from human by orthology)
Evidence: text mining, prediction, high-throughput screens or automatic expansion of pathway diagrams; not curated as such by hand
Identifier: D3Z757

Text-mined or predicted regulation:
1. Transcription factors without a cited paper, each regulates transcription of Wdr86: Cebpa, Ctcf, E2f1, Egr1, Fos, Hnf4a, Prdm14, Stat1, Tfap2c [PAZAR, DoRothEA confidence D]; Znf263 [PAZAR, ReMap, DoRothEA confidence B]